# Selenocompound metabolism - Flavobacterium enshiense
KEGG pathway feh00450
Organism: Flavobacterium enshiense (Prokaryotes > Bacteria > Bacteroidota > Flavobacterium)
Derived from the reference map by orthology, which does not show that the pathway is active here.
Class: Metabolism > Metabolism of other amino acids

Reactions
L-Selenocysteine => L-Alanine + Hydrogen selenide. L-Selenocysteine + Reduced acceptor <=> Hydrogen selenide + L-Alanine + Acceptor (R03599, EC 4.4.1.16). Catalysed by cysteine desulfurase / selenocysteine lyase: LZF87_03005.
Selenate => Adenylyl selenate. ATP + Selenate <=> Diphosphate + Adenylyl selenate (R04929, EC 2.7.7.4). Catalysed by sulfate adenylyltransferase subunit 1: LZF87_08675; sulfate adenylyltransferase subunit 2: LZF87_08670.
L-Selenocystathionine => Selenohomocysteine. L-Selenocystathionine + H2O <=> Selenohomocysteine + Ammonia + Pyruvate (R04941, EC 4.4.1.13). Catalysed by cysteine-S-conjugate beta-lyase: LZF87_02740.
Selenohomocysteine => L-Selenomethionine. Selenohomocysteine + 5-Methyltetrahydropteroyltri-L-glutamate <=> L-Selenomethionine + Tetrahydropteroyltri-L-glutamate (R09365, EC 2.1.1.13). Catalysed by 5-methyltetrahydrofolate--homocysteine methyltransferase: metH (LZF87_05490).
L-Selenomethionine => Methaneselenol. L-Selenomethionine + H2O <=> Methaneselenol + Ammonia + 2-Oxobutanoate (R04770, EC 4.4.1.11). Catalysed by methionine-gamma-lyase: LZF87_09415.
L-Selenomethionine => Selenomethionyl-tRNA(Met). ATP + L-Selenomethionine + tRNA(Met) <=> AMP + Diphosphate + Selenomethionyl-tRNA(Met) (R04773, EC 6.1.1.10). Catalysed by methionyl-tRNA synthetase: metG (LZF87_03930).
Selenite => Hydrogen selenide. Hydrogen selenide + 3 NADP+ + 3 H2O <=> Selenite + 3 NADPH + 5 H+ (R03596, EC 1.8.1.9). Catalysed by thioredoxin reductase (NADPH): LZF87_04865, trxB (LZF87_07130).
Methylselenic acid => Methaneselenol. 2 NADPH + 2 H+ + Methylselenic acid <=> 2 NADP+ + 2 H2O + Methaneselenol (R09372, EC 1.8.1.9). Catalysed by thioredoxin reductase (NADPH): LZF87_04865, trxB.
